EMBL GEMs Sedimenticola thiotaurini SIP G1: Glycine, serine, alanine, and threonine metabolism
Organism: Sedimenticola thiotaurini SIP G1
4 reactions and 3 genes.
The model file names no subsystems; reactions are grouped by the subsystem or pathway that their identifiers have in BiGG, VMH, KEGG or MetaCyc, so a group may be only a fragment of its pathway.

1. Glycine C acetyltransferase  irreversible (GLYATi), EC 2.3.1.37
   L-2-Amino-3-oxobutanoate + CoA → Acetyl-CoA + Glycine  (cytosol)
   Genes: WP_046858331.1

2. HSDx, EC 1.1.1.3
   L-Homoserine + NAD+ ⇌ L-Aspartate 4-semialdehyde + H+ + NADH  (cytosol)
   Genes: WP_046861064.1

3. L-allo-Threonine Aldolase (THRA2i), EC 4.1.2.5
   L-Allo-threonine → Acetaldehyde + Glycine  (cytosol)
   Genes: WP_046860658.1

4. Threonine aldolase (THRAi), EC 4.1.2.5
   L-Threonine → Acetaldehyde + Glycine  (cytosol)
   Genes: WP_046860658.1

Genes: WP_046858331.1, WP_046861064.1, WP_046860658.1